AGORA2 Actinomyces johnsonii F0542: Cell wall biosynthesis
Organism: Actinomyces johnsonii F0542
36 reactions and 19 genes.

1. CDP-glycerol polyglycerophosphate glycerophosphotransferase (CDPGLYCGPT)
   N-Acetyl-beta-D-mannosaminyl-1,4-N-acetyl-D- glucosaminyldiphosphoundecaprenol + 45 CDPglycerol <-> 45 CMP + 45 proton + Prenol-45n teichoic acid  (cytosol)

2. D-alanine-polyphosphoribitol ligase (ALAPGPL)
   45 D-alanine + 45 ATP + Prenol-45n teichoic acid -> 45 AMP + 45 Water + 45 Diphosphate + Prenol-45n teichoic acid-alanine substituted  (cytosol)

3. Teichoic acid D-alanine substituted export (TECAAE)
   Peptidoglycan polymer (n-1 subunits) + Prenol-45n teichoic acid-alanine substituted <-> glycerol teichoic acid (n=45), linked, D-ala substituted + Undecaprenyl phosphate  (cytosol)
   Genes: unknown gene and (HMPREF1979_RS13405 or HMPREF1979_RS11710)

4. UDP-N-acetylglucosamine:undecaprenylphosphate N-acetylglucosamine -1-phosphate transferase (ACGAMT), EC 2.7.8.33
   UDP-N-acetyl-alpha-D-glucosamine(2-) + Undecaprenyl phosphate -> UMP + Undecaprenyl diphospho N-acetyl-glucosamine  (cytosol)
   Genes: HMPREF1979_RS11750

5. Minor teichoic acid synthesis (n=30) (TECA4S)
   Water + 30 UDP-N-acetyl-D-galactosamine(2-) + 30 UDPglucose <-> minor teichoic acid (acetylgalactosamine glucose phosphate, n=30) + 30 UDP + 30 UMP  (cytosol)

6. teichuronic acid n=45 unlinked GalNAc-GlcA repeated (TEICH45)
   45 UDP-N-acetyl-D-galactosamine(2-) + 45 UDP-D-glucuronate <-> 45 proton + teichuronic acid (GlcA + GalNac, 45 repeating unit) + 45 UDP + 45 UMP  (cytosol)
   Genes: unknown genes and HMPREF1979_RS12145 and unknown gene

7. phospho-N-acetylmuramoyl-pentapeptide-transferase (gamma-glutamate) (PAPPT2), EC 2.7.8.13
   UDP-N-acetylmuramoyl-L-alanyl-gamma-D-glutamyl-L-lysyl-D-alanyl-D-alanine + Undecaprenyl phosphate -> Undecaprenyl-diphospho-N-acetylmuramoyl-L-alanyl-gamma-D-glutamyl-L-lysyl-D-alanyl-D-alanine + UMP  (cytosol)
   Genes: HMPREF1979_RS02495

8. UDP-N-acetylglucosamine-N-acetylmuramyl-(pentapeptide)pyrophosphoryl-undecaprenol N-acetylglucosamine transferase (UAGPT2), EC 2.4.1.227
   Undecaprenyl-diphospho-N-acetylmuramoyl-L-alanyl-gamma-D-glutamyl-L-lysyl-D-alanyl-D-alanine + UDP-N-acetyl-alpha-D-glucosamine(2-) -> proton + Undecaprenyl-diphospho-N-acetylmuramoyl-(N-acetylglucosamine)-L-alanyl-gamma-D-glutamyl-L-lysyl-D-alanyl-D-alanine + UDP  (cytosol)
   Genes: HMPREF1979_RS02510

9. glutamine synthetase (uaaGgla) (GLNSP2), EC 6.3.1.2
   ATP + Ammonium + Undecaprenyl-diphospho-N-acetylmuramoyl-(N-acetylglucosamine)-L-alanyl-gamma-D-glutamyl-L-lysyl-D-alanyl-D-alanine -> ADP + proton + hydrogenphosphate + Undecaprenyl-diphospho-N-acetylmuramoyl-(N-acetylglucosamine)-L-alanyl-D-isoglutaminyl-L-lysyl-D-alanyl-D-alanine  (cytosol)
   Genes: HMPREF1979_RS10310 or HMPREF1979_RS10345

10. phospho-N-acetylmuramoyl-pentapeptide-transferase (meso-2,6-diaminopimelate) (PAPPT3), EC 2.7.8.13
   Undecaprenyl phosphate + UDP-N-acetylmuramoyl-L-alanyl-D-glutamyl-meso-2,6-diaminopimeloyl-D-alanyl-D-alanine -> Undecaprenyl-diphospho-N-acetylmuramoyl-L-alanyl-D-glutamyl-meso-2,6-diaminopimeloyl-D-alanyl-D-alanine + UMP  (cytosol)
   Genes: HMPREF1979_RS02495

11. UDP-N-acetylglucosamine-N-acetylmuramyl-(pentapeptide)pyrophosphoryl-undecaprenol N-acetylglucosamine transferase (UAGPT3), EC 2.4.1.227
   UDP-N-acetyl-alpha-D-glucosamine(2-) + Undecaprenyl-diphospho-N-acetylmuramoyl-L-alanyl-D-glutamyl-meso-2,6-diaminopimeloyl-D-alanyl-D-alanine -> proton + Undecaprenyl-diphospho-N-acetylmuramoyl-(N-acetylglucosamine)-L-ala-D-glu-meso-2,6-diaminopimeloyl-D-ala-D-ala + UDP  (cytosol)
   Genes: HMPREF1979_RS02510

12. glutamine synthetase (uaagmda) (GLNSP3), EC 6.3.1.2
   ATP + Ammonium + Undecaprenyl-diphospho-N-acetylmuramoyl-(N-acetylglucosamine)-L-ala-D-glu-meso-2,6-diaminopimeloyl-D-ala-D-ala -> ADP + proton + hydrogenphosphate + Undecaprenyl-diphospho-N-acetylmuramoyl-(N-acetylglucosamine)-L-alanyl-D-glutaminyl-meso-2,6-diaminopimeloyl-D-alanyl-D-alanine  (cytosol)
   Genes: HMPREF1979_RS10345 or HMPREF1979_RS10310

13. Peptidoglycan subunit synthesis (PEPGLY)
   Peptidoglycan polymer (n-1 subunits) + proton + Undecaprenyl-diphospho-N-acetylmuramoyl-(N-acetylglucosamine)-L-ala-D-glu-meso-2,6-diaminopimeloyl-D-ala-D-ala -> Peptidoglycan polymer (n subunits) + Carbon dioxide + Undecaprenyl diphosphate  (cytosol)
   Genes: HMPREF1979_RS03265 or HMPREF1979_RS12315

14. undecaprenyl-diphosphatase (UDCPDP), EC 3.6.1.27
   Water + Undecaprenyl diphosphate -> proton + hydrogenphosphate + Undecaprenyl phosphate  (cytosol)
   Genes: HMPREF1979_RS11220

15. Teichoic acid glucose substituted export (TECAGE)
   Peptidoglycan polymer (n-1 subunits) + Prenol-45n teichoic acid-glucose substituted <-> glycerol teichoic acid (n=45), linked, glucose substituted + Undecaprenyl phosphate  (cytosol)
   Genes: (HMPREF1979_RS11710 or HMPREF1979_RS13405) and unknown gene

16. Teichoic acid unsubstituted export (TECAUE)
   Peptidoglycan polymer (n-1 subunits) + Prenol-45n teichoic acid <-> glycerol teichoic acid (n=45), linked, unsubstituted + Undecaprenyl phosphate  (cytosol)
   Genes: (HMPREF1979_RS11710 or HMPREF1979_RS13405) and unknown gene

17. Polyglycerol-phosphate alpha-glucosyltransferase (PGPGT)
   Prenol-45n teichoic acid + 45 UDPglucose <-> 45 proton + Prenol-45n teichoic acid-glucose substituted + 45 UDP  (cytosol)

18. glucosamine-1-phosphate N-acetyltransferase (G1PACT), EC 2.3.1.157
   Acetyl-CoA + D-Glucosamine 1-phosphate -> N-Acetyl-D-glucosamine 1-phosphate + Coenzyme A + proton  (cytosol)
   Genes: (HMPREF1979_RS04845 or HMPREF1979_RS08405) and (HMPREF1979_RS08405 or HMPREF1979_RS04845)

19. glutamine synthetase (uaaAgld) (GLNSP1), EC 6.3.1.2
   ATP + Ammonium + Undecaprenyl-diphospho-N-acetylmuramoyl-(N-acetylglucosamine)-L-alanyl-D-glutamyl-L-lysyl-D-alanyl-D-alanine -> ADP + proton + hydrogenphosphate + Undecaprenyl-diphospho-N-acetylmuramoyl-(N-acetylglucosamine)-L-alanyl-D-glutaminyl-L-lysyl-D-alanyl-D-alanine  (cytosol)
   Genes: HMPREF1979_RS10345 or HMPREF1979_RS10310

20. phosphoglucosamine mutase (PGAMT), EC 5.4.2.10
   D-Glucosamine 1-phosphate <-> D-Glucosamine 6-phosphate  (cytosol)
   Genes: HMPREF1979_RS11255

21. DTDP-4-Dehydrorhamnose 3, 5-Epimerase (TDPDRE), EC 5.1.3.13
   dTDP-4-dehydro-6-deoxy-alpha-D-glucose(2-) -> dTDP-4-dehydro-6-deoxy-L-mannose(2-)  (cytosol)
   Genes: HMPREF1979_RS13375 or HMPREF1979_RS13315

22. myristoyl-lipoteichoic acid synthesis (n=24), linked, N-acetylglucosamine substituted (TECA5S140), EC 2.7.8.-
   Myristoyllipoteichoic acid (n=24), linked, unsubstituted + 24 UDP-N-acetyl-alpha-D-glucosamine(2-) <-> 24 proton + Myristoyllipoteichoic acid (n=24), linked, N-acetyl-D-glucosamine + 24 UDP  (cytosol)
   Genes: HMPREF1979_RS11750

23. palmitoyl-lipoteichoic acid synthesis (n=24), linked, N-acetylglucosamine substituted (TECA5S160), EC 2.7.8.-
   Palmitoyllipoteichoic acid (n=24), linked, unsubstituted + 24 UDP-N-acetyl-alpha-D-glucosamine(2-) <-> 24 proton + Palmitoyllipoteichoic acid (n=24), linked, N-acetyl-D-glucosamine + 24 UDP  (cytosol)
   Genes: HMPREF1979_RS11750

24. stearoyl-lipoteichoic acid synthesis (n=24), linked, N-acetylglucosamine substituted (TECA5S180), EC 2.7.8.-
   Stearoyllipoteichoic acid (n=24), linked, unsubstituted + 24 UDP-N-acetyl-alpha-D-glucosamine(2-) <-> 24 proton + Stearoyllipoteichoic acid (n=24), linked, N-acetyl-D-glucosamine + 24 UDP  (cytosol)
   Genes: HMPREF1979_RS11750

25. anteisopentadecanoyl-lipoteichoic acid synthesis (n=24), linked, N-acetylglucosamine substituted (TECA5SAI15), EC 2.7.8.-
   Anteisopentadecanoyllipoteichoic acid (n=24), linked, unsubstituted + 24 UDP-N-acetyl-alpha-D-glucosamine(2-) <-> Anteisopentadecanoyllipoteichoic acid (n=24), linked, N-acetyl-D-glucosamine + 24 proton + 24 UDP  (cytosol)
   Genes: HMPREF1979_RS11750

26. anteisoheptadecanoyl-lipoteichoic acid synthesis (n=24), linked, N-acetylglucosamine substituted (TECA5SAI17), EC 2.7.8.-
   Anteisoheptadecanoyllipoteichoic acid (n=24), linked, unsubstituted + 24 UDP-N-acetyl-alpha-D-glucosamine(2-) <-> Anteisoheptadecanoyllipoteichoic acid (n=24), linked, N-acetyl-D-glucosamine + 24 proton + 24 UDP  (cytosol)
   Genes: HMPREF1979_RS11750

27. isotetradecanoyl-lipoteichoic acid synthesis (n=24), linked, N-acetylglucosamine substituted (TECA5SI14), EC 2.7.8.-
   Isotetradecanoyllipoteichoic acid (n=24), linked, unsubstituted + 24 UDP-N-acetyl-alpha-D-glucosamine(2-) <-> 24 proton + Isotetradecanoyllipoteichoic acid (n=24), linked, N-acetyl-D-glucosamine + 24 UDP  (cytosol)
   Genes: HMPREF1979_RS11750

28. isopentadecanoyl-lipoteichoic acid synthesis (n=24), linked, N-acetylglucosamine substituted (TECA5SI15), EC 2.7.8.-
   Isopentadecanoyllipoteichoic acid (n=24), linked, unsubstituted + 24 UDP-N-acetyl-alpha-D-glucosamine(2-) <-> 24 proton + Isopentadecanoyllipoteichoic acid (n=24), linked, N-acetyl-D-glucosamine + 24 UDP  (cytosol)
   Genes: HMPREF1979_RS11750

29. isohexadecanoyl-lipoteichoic acid synthesis (n=24), linked, N-acetylglucosamine substituted (TECA5SI16), EC 2.7.8.-
   Isohexadecanoyllipoteichoic acid (n=24), linked, unsubstituted + 24 UDP-N-acetyl-alpha-D-glucosamine(2-) <-> 24 proton + Isohexadecanoyllipoteichoic acid (n=24), linked, N-acetyl-D-glucosamine + 24 UDP  (cytosol)
   Genes: HMPREF1979_RS11750

30. isoheptadecanoyl-lipoteichoic acid synthesis (n=24), linked, N-acetylglucosamine substituted (TECA5SI17), EC 2.7.8.-
   Isoheptadecanoyllipoteichoic acid (n=24), linked, unsubstituted + 24 UDP-N-acetyl-alpha-D-glucosamine(2-) <-> 24 proton + Isoheptadecanoyllipoteichoic acid (n=24), linked, N-acetyl-D-glucosamine + 24 UDP  (cytosol)
   Genes: HMPREF1979_RS11750

31. UDP-N-acetylenolpyruvoylglucosamine reductase (UAPGR), EC 1.1.1.158
   proton + Nicotinamide adenine dinucleotide phosphate - reduced + UDP-N-acetyl-3-O-(1-carboxyvinyl)-D-glucosamine -> Nicotinamide adenine dinucleotide phosphate + UDP-N-acetylmuramate  (cytosol)
   Genes: HMPREF1979_RS06305

32. UDP-N-acetylmuramoyl-L-alanine synthetase (UAMAS), EC 6.3.2.8
   L-alanine + ATP + UDP-N-acetylmuramate -> ADP + proton + hydrogenphosphate + UDP-N-acetylmuramoyl-L-alanine  (cytosol)
   Genes: HMPREF1979_RS02515

33. UDP-N-acetylmuramoyl-L-alanyl-D-glutamate synthetase (UAMAGS), EC 6.3.2.9
   ATP + D-Glutamate + UDP-N-acetylmuramoyl-L-alanine -> ADP + proton + hydrogenphosphate + UDP-N-acetylmuramoyl-L-alanyl-D-glutamate  (cytosol)
   Genes: HMPREF1979_RS02500

34. UDP-N-acetylmuramoyl-L-alanyl-D-glutamyl-meso-2,6-diaminopimelate synthetase (UAAGDS), EC 6.3.2.13
   meso-2,6-Diaminoheptanedioate + ATP + UDP-N-acetylmuramoyl-L-alanyl-D-glutamate -> ADP + proton + hydrogenphosphate + UDP-N-acetylmuramoyl-L-alanyl-D-gamma-glutamyl-meso-2,6-diaminopimelate  (cytosol)

35. UDP-N-acetylmuramoyl-L-alanyl-D-glutamyl-meso-2,6-diaminopimeloyl-D-alanyl-D-alanine synthetase (UGMDDS), EC 6.3.2.15
   D-Alanyl-D-alanine + ATP + UDP-N-acetylmuramoyl-L-alanyl-D-gamma-glutamyl-meso-2,6-diaminopimelate -> ADP + proton + hydrogenphosphate + UDP-N-acetylmuramoyl-L-alanyl-D-glutamyl-meso-2,6-diaminopimeloyl-D-alanyl-D-alanine  (cytosol)

36. Undecaprenyl diphosphate synthase (UDCPDPS), EC 2.5.1.31
   Farnesyl diphosphate + 8 Isopentenyl diphosphate -> 8 Diphosphate + Undecaprenyl diphosphate  (cytosol)